One subsystem of AGORA2 Bifidobacterium longum ERR2221409, a genome-scale metabolic model of Bifidobacterium longum ERR2221409, version 2.01: 9 reactions and 5 genes.

reaction | equation | compartment | EC | gene rule | PMID
Cytosine Deaminase | cytosine + H2O + H+ -> Ammonium + uracil | cytosol | 3.5.4.1 | ERR2221409.contigs.RAST.CDS.660 | -
DUTP Diphosphatase | dUTP + H2O -> dUMP + H+ + Diphosphate | cytosol | 3.6.1.-, 3.6.1.23, 3.6.1.9 | ERR2221409.contigs.RAST.CDS.847 | -
5-Nucleotidase (dUMP) | dUMP + H2O -> Deoxyuridine + phosphate | cytosol | 3.1.3.5, 3.1.3.89 | ERR2221409.contigs.RAST.CDS.644 or ERR2221409.contigs.RAST.CDS.655 | -
5-Methylcytosine aminohydrolase | 5-Methylcytosine + H2O + H+ -> Ammonium + Thymine | cytosol | 3.5.4.1 | ERR2221409.contigs.RAST.CDS.660 | -
5-Nucleotidase (dCMP) | dCMP + H2O -> Deoxycytidine + phosphate | cytosol | 3.1.3.5, 3.1.3.89 | ERR2221409.contigs.RAST.CDS.644 or ERR2221409.contigs.RAST.CDS.655 | -
5-Nucleotidase (CMP) | CMP + H2O -> Cytidine + phosphate | cytosol | 3.1.3.5, 3.1.3.91 | ERR2221409.contigs.RAST.CDS.655 or ERR2221409.contigs.RAST.CDS.644 | -
5-Nucleotidase (dTMP) | dTMP + H2O -> phosphate + Thymidine | cytosol | 3.1.3.35, 3.1.3.5, 3.1.3.89 | ERR2221409.contigs.RAST.CDS.644 or ERR2221409.contigs.RAST.CDS.655 | -
P1,P4-Bis(5-nucleosyl)-tetraphosphate nucleotidohydrolase | H2O + P1,P4-Bis(5-uridyl) tetraphosphate; UppppU <-> 2 H+ + UMP + UTP | cytosol | 3.6.1.17 | ERR2221409.contigs.RAST.CDS.1272 | -
5-Nucleotidase (UMP) | H2O + UMP -> phosphate + Uridine | cytosol | 3.1.3.5 | ERR2221409.contigs.RAST.CDS.644 or ERR2221409.contigs.RAST.CDS.655 | -

Subsystem: Pyrimidine catabolism